# TACR3
Organism: Homo sapiens
Modification: phosphorylation
Evidence: text mining, prediction, high-throughput screens or automatic expansion of pathway diagrams; not curated as such by hand; the effect may be indirect
Protein name: Neuromedin-K receptor

Proteins and sites reported downstream:
SRC: Tyr419 [REACH; PMID 26114632]